Glutathione metabolism - Brasilonema octagenarum
KEGG pathway box00480
Organism: Brasilonema octagenarum (Prokaryotes > Bacteria > Cyanobacteriota > Brasilonema)
Projected from a reference pathway through KEGG orthologs, so not all of it need apply to this organism.
Only part of this genome's gene assignments is listed here.
Class: Metabolism > Metabolism of other amino acids

Reactions
  gamma-L-Glutamyl-L-cysteine => Glutathione. ATP + gamma-L-Glutamyl-L-cysteine + Glycine <=> ADP + Orthophosphate + Glutathione (R00497, EC 6.3.2.3). Catalysed by glutathione synthase: gshB (DP113_30690).
  Glutathione => Cys-Gly + L-Glutamate. Glutathione + H2O <=> Cys-Gly + L-Glutamate (R00494, EC 3.4.19.13). Catalysed by gamma-glutamyltranspeptidase / glutathione hydrolase: ggt (DP113_17045).
  Glutathione + L-Amino acid => (5-L-Glutamyl)-L-amino acid + Cys-Gly. Glutathione + L-Amino acid <=> Cys-Gly + (5-L-Glutamyl)-L-amino acid (R01262, EC 2.3.2.2). Catalysed by gamma-glutamyltranspeptidase / glutathione hydrolase: ggt.
  R-S-Glutathione => R-S-Cysteinylglycine + L-Glutamate. R-S-Glutathione + H2O <=> R-S-Cysteinylglycine + L-Glutamate (R03916, EC 2.3.2.2). Catalysed by gamma-glutamyltranspeptidase / glutathione hydrolase: ggt.
  NADP+ => NADPH. Isocitrate + NADP+ <=> 2-Oxoglutarate + CO2 + NADPH + H+ (R00267, EC 1.1.1.42). Catalysed by isocitrate dehydrogenase: DP113_09310.
